# Cell wall > pectin > homogalacturonan > synthesis > GAUT1:GAUT7 galacturonosyltransferase complex

Organism: Arabidopsis thaliana
Source: MapMan bin assignment (Mercator4 X4, Ensembl Plants 39)

Cell wall > pectin > homogalacturonan > synthesis > GAUT1:GAUT7 galacturonosyltransferase complex > GAUT7 component (1):
GAUT7

Identifier: 21.3.1.1.1
Parent bin: Cell wall > pectin > homogalacturonan > synthesis
Child terms with annotated genes: Cell wall > pectin > homogalacturonan > synthesis > GAUT1:GAUT7 galacturonosyltransferase complex > GAUT7 component (1)
